Regulon: LOC104803573 targets
Species: Tarenaya hassleriana
Database: PlantRegMap
Product: ethylene-responsive transcription factor ERF015
Method: promoter motif matches that lie in conserved elements or pass the FunTFBS conservation filter

Targets with a functional binding site (FunTFBS) (193):
LOC104807392, LOC104798522, LOC104809967, TRNAS-GCU, LOC104814398, LOC104819217, LOC104811099, LOC104811804, LOC104824893, LOC104823064, LOC104814374, LOC104822884, LOC104810890, TRNAS-UGA, LOC104826630, LOC104825772, LOC104822893, LOC104812752, LOC104799455, LOC104818332, LOC104802481, LOC104816682, LOC104812753, LOC104810078, LOC104820981,
LOC104808545, LOC104800798, LOC104801800, LOC104821625, LOC104826298, LOC104824971, LOC104811287, LOC104825147, LOC104802791, LOC104822973, LOC104817602, TRNAA-AGC, LOC104805571, LOC104803641, LOC104798512, LOC104803899, LOC104826295, LOC104814857, LOC104825877, LOC104825662, LOC104817185, LOC104823972, LOC104804526, LOC104811925, LOC104810346,
LOC104827262, LOC104803786, LOC104818243, TRNAD-GUC, LOC104825159, LOC104814579, LOC104813782, LOC104823772, LOC104822728, LOC104800525, LOC104813740, LOC104806188, LOC104815408, LOC104804936, LOC104818978, LOC104824752, LOC104815679, LOC104813385, LOC104815850, LOC104824313, LOC104824282, LOC104810884, LOC104809542, LOC104803571, LOC104824720,
LOC104825035, LOC104799697, LOC104826003, LOC104826004, LOC104807962, LOC104817462, LOC104821570, LOC104827684, LOC104820311, LOC104799542, LOC104805322, LOC104820391, LOC104823426, LOC104802501, LOC104814633, LOC104824872, LOC104811235, LOC104815090, LOC104825805, LOC104807707, LOC104817488, LOC104801517, LOC104820309, LOC104815959, LOC104820142,
LOC104823438, LOC104807500, LOC104811902, LOC104814613, LOC104822889, LOC104820314, LOC104816202, LOC104811476, LOC104825857, LOC104815601, LOC104809541, LOC104822072, LOC104807325, LOC104810083, LOC104803575, LOC104817346, LOC104811074, LOC104803330, LOC104812694, LOC104818511, LOC104805926, LOC104818625, LOC104798840, LOC104809305, LOC104811635,
LOC104821263, LOC104808679, LOC104807342, LOC104806877, LOC104806999, LOC104814408, LOC104804152, LOC104824080, LOC104807868, LOC104802274, LOC104813808, LOC104817933, LOC104814416, LOC104823621, LOC104819315, LOC104815961, LOC104807698, LOC104820190, LOC104822807, LOC104821522, LOC104802292, LOC104814887, LOC104802827, LOC104817853, LOC104811855,
LOC104800108, LOC104826981, LOC104816394, LOC104800034, LOC104805943, LOC104803166, LOC104813240, LOC104804713, LOC104804357, LOC104801074, LOC104810938, LOC104802482, LOC104813339, LOC104800907, LOC104799870, LOC104800906, LOC104827112, LOC104800236, LOC104810094, LOC104821933, LOC104815339, LOC104802277, LOC104821007, LOC104822240, LOC104817358,
LOC104808362, LOC104813642, LOC104801071, LOC104802359, LOC104826907, LOC104803895, LOC104821203, LOC104821615, LOC104804379, TRNAL-CAG, LOC104814532, LOC104806226, LOC104800779, LOC104801305, LOC104817652, LOC104802271, LOC104807341, LOC104814932

Targets with a motif in a conserved element (650):
LOC104802376, LOC104815960, LOC104800908, LOC104826876, LOC104806247, LOC104811230, LOC104808023, LOC104807596, LOC104817239, LOC104819679, LOC104820652, LOC104808092, LOC104801674, LOC104825930, LOC104810046, TRNAS-CGA, LOC104803271, LOC104826426, LOC104802972, LOC104809846, LOC104812100, LOC104827052, LOC104806340, LOC104808560, LOC104815437,
LOC104816218, LOC104801997, LOC104819022, LOC104826376, LOC104816195, LOC104820291, LOC104815941, LOC104808535, LOC104822005, LOC104804180, LOC104802866, LOC104801339, LOC104826842, LOC104811708, LOC104798688, LOC104802163, LOC104818678, LOC104803200, LOC104808670, LOC104821585, LOC104802721, LOC104808539, LOC104804749, LOC104800992, LOC104805648,
LOC104805549, TRNAI-AAU, LOC104815785, LOC104807022, LOC104825837, LOC104814987, LOC104799312, LOC104812384, LOC104823496, LOC104820150, LOC104799171, LOC104799465, LOC104803214, LOC104801100, LOC104825939, LOC104802102, LOC104801392, LOC104799196, LOC104809076, LOC104815126, LOC104814599, LOC104805049, LOC104820015, LOC104806669, LOC104808357,
LOC104800558, LOC104808641, LOC104809796, LOC104813144, LOC104799775, LOC104814396, LOC104820847, LOC104810493, LOC104805058, LOC104802529, LOC104807926, LOC104821313, LOC104818034, LOC104822124, LOC104815108, LOC104809661, LOC104806948, LOC104823297, LOC104812351, TRNAG-GCC, LOC104812856, LOC104814138, LOC104825809, LOC104809622, LOC104821850,
LOC104804764, LOC104827053, LOC104801033, LOC104815006, LOC104817449, LOC104806204, LOC104804544, LOC104821744, TRNAF-GAA, LOC104820134, LOC104810572, LOC104801212, LOC104822595, LOC104817981, LOC104812640, LOC104798593, LOC104803872, LOC104809173, LOC104798540, LOC104815877, LOC104803964, LOC104804811, LOC104825961, LOC104812814, LOC104804908,
LOC104815033, LOC104801394, LOC104804636, LOC104811627, LOC104806115, LOC104822493, LOC104806700, LOC104827282, LOC104824739, LOC104826390, LOC104827018, LOC104812126, LOC104824824, LOC104822689, LOC104824230, LOC104802731, LOC104802639, LOC104825610, LOC104814827, LOC104818353, LOC104804554, LOC104801458, LOC104822891, LOC104815594, LOC104821822,
LOC104824912, LOC104816383, LOC104812807, LOC104824561, LOC104826819, LOC104807635, LOC104804585, LOC104820901, LOC104808724, LOC104815832, LOC104815251, LOC104816257, LOC104814268, LOC104801390, LOC104803544, LOC104813682, LOC104818815, LOC104821598, LOC104800483, LOC104811695, LOC104811639, TRNAM-CAU, LOC104808878, LOC104819930, LOC104826838,
LOC104802696, LOC104814509, LOC104804817, LOC104811602, LOC104804234, LOC104821434, LOC104820815, LOC104809843, LOC104826096, LOC104821148, LOC104805951, LOC104816038, LOC104806875, LOC104805177, LOC104818177, LOC104812644, LOC104827658, LOC104820748, LOC104807660, LOC104821663, LOC104819362, LOC104819171, LOC104812889, LOC104800709, LOC104801954,
LOC104799672, LOC104824911, LOC104806567, LOC104821177, LOC104800161, LOC104818478, LOC104817601, LOC104819643, LOC104814936, LOC104808147, LOC104814980, LOC104824329, LOC104805329, LOC104819852, LOC104813429, LOC104805953, LOC104821561, LOC104825378, LOC104820080, LOC104817229, LOC104814498, LOC104800185, LOC104805981, LOC104807420, LOC104814704,
LOC104812129, LOC104800315, LOC104813996, LOC104802756, LOC104821383, LOC104821367, LOC104817235, LOC104803965, LOC104804920, LOC104803140, LOC104811618, LOC104801888, LOC104826504, LOC104801617, LOC104808728, LOC104812278, LOC104826597, LOC104816419, LOC104811561, LOC104802806, LOC104813491, LOC104804183, LOC104809176, LOC104815209, LOC104816495,
LOC104824707, LOC104799947, LOC104807623, LOC104804079, LOC104826452, LOC104812006, LOC104824375, LOC104805050, LOC104814785, LOC104827448, LOC104820302, LOC104823295, LOC104812349, LOC104818914, LOC104827465, LOC104814247, LOC104815593, LOC104799290, LOC104806215, LOC104813426, LOC104823140, LOC104810527, LOC104825040, TRNAW-CCA, LOC104809861,
LOC104798974, LOC104820951, LOC104803260, LOC104802208, LOC104802796, LOC104807944, LOC104799162, LOC104826589, LOC104820660, LOC104827336, LOC104822843, LOC104826874, LOC104827036, LOC104807369, LOC104801209, LOC104823151, LOC104809318, LOC104807133, LOC104803504, LOC104821906, LOC104827016, LOC104803863, LOC104811789, LOC104819024, LOC104807433,
LOC104814295, TRNAE-CUC, LOC104826818, LOC104822178, LOC104812765, LOC104809977, TRNAV-AAC, LOC104807819, LOC104813257, LOC104810864, LOC104821041, LOC104820881, LOC104810861, LOC104824311, LOC104824491, LOC104820965, LOC104816839, LOC104824401, LOC104805419, LOC104811654, LOC104821875, LOC104823327, LOC104798690, LOC104804146, LOC104823134,
LOC104801019, LOC104811620, LOC104819377, LOC104820845, LOC104809401, LOC104804388, LOC104812302, LOC104827432, LOC104819851, LOC104815513, LOC104821333, LOC104819208, TRNAN-GUU, LOC104812317, LOC104802842, LOC104823242, LOC104825896, LOC104814450, LOC104816288, LOC104806296, LOC104801531, LOC104816803, LOC104824571, LOC104819361, LOC104826936,
LOC104811605, LOC104823582, LOC104822223, LOC104819855, LOC104812225, LOC104827123, LOC104818255, LOC104804186, LOC104818284, LOC104816387, LOC104818339, LOC104818108, LOC104821546, LOC104801673, LOC104823262, LOC104820991, LOC104822951, LOC104810271, TRNAY-GUA, LOC104798953, LOC104825729, LOC104811599, LOC104824709, LOC104817265, LOC104799376,
LOC104825897, LOC104819106, LOC104809304, LOC104805336, LOC104827288, LOC104827164, LOC104806101, LOC104814425, LOC104817402, LOC104804140, LOC104819629, LOC104812008, LOC104805917, LOC104821911, LOC104805984, LOC104811838, LOC104816649, LOC104827618, LOC104810508, LOC104804003, LOC104810767, LOC104801766, LOC104826209, LOC104815005, LOC104803345,
LOC104826469, LOC104819641, LOC104820990, LOC104813998, LOC104811050, LOC104810710, LOC104805934, LOC104802833, LOC104823257, LOC104813813, LOC104798675, LOC104827390, LOC104806697, LOC104807448, LOC104814518, LOC104822346, LOC104807501, LOC104823324, LOC104824944, LOC104806503, LOC104813438, LOC104806289, LOC104810398, LOC104802307, LOC104817496,
LOC104827544, LOC104809521, LOC104816054, LOC104814090, LOC104822069, LOC104801290, LOC104804589, LOC104823893, LOC104818613, LOC104816332, LOC104813410, LOC104818899, LOC104799424, LOC104820702, LOC104807930, LOC104803061, LOC104810235, LOC104826051, LOC104812836, LOC104822644, LOC104824545, LOC104821966, LOC104812342, LOC104802927, LOC104826008,
LOC104815405, LOC104804789, LOC104814098, LOC104805378, LOC104807449, LOC104812085, LOC104820941, LOC104818493, LOC104814352, LOC104806788, LOC104822827, LOC104820947, LOC104804128, LOC104819509, LOC104805952, LOC104821558, LOC104806727, LOC104798572, LOC104822080, LOC104810388, LOC104809571, LOC104824995, LOC104808196, LOC104809418, LOC104821345,
LOC104798416, LOC104823505, LOC104802077, LOC104809308, LOC104814572, LOC104825638, LOC104826468, LOC104820775, LOC104826923, LOC104805293, LOC104815286, LOC104809169, LOC104809755, LOC104809326, LOC104823986, LOC104803387, LOC104799310, LOC104824159, LOC104805147, LOC104827617, LOC104809940, LOC104801284, LOC104814902, LOC104818492, LOC104819843,
LOC104815257, LOC104802372, LOC104804365, LOC104801178, LOC104813559, LOC104822933, LOC104812059, LOC104801034, LOC104815696, LOC104801974, LOC104809758, LOC104811977, LOC104818850, LOC104808428, LOC104813325, LOC104822781, LOC104802800, LOC104801343, LOC104827741, LOC104814612, LOC104827541, LOC104816315, LOC104802959, LOC104815365, LOC104818837,
LOC104827252, LOC104811311, LOC104813735, LOC104821071, LOC104813619, LOC104805368, LOC104802977, LOC104800213, LOC104825115, LOC104801168, LOC104801229, LOC104825611, LOC104815768, LOC104812413, LOC104822536, LOC104811833, LOC104806281, LOC104800128, LOC104815410, LOC104822494, LOC104808929, LOC104810713, LOC104815457, LOC104800629, LOC104822298,
LOC104813826, LOC104813901, LOC104827645, LOC104812737, LOC104811600, LOC104825108, LOC104802129, LOC104820817, LOC104807880, LOC104824140, LOC104824280, LOC104808134, LOC104817662, LOC104820298, LOC104805199, LOC104805276, LOC104809056, LOC104813560, LOC104800260, LOC104802850, LOC104814937, LOC104820746, LOC104801767, LOC104804405, LOC104823998,
LOC104826309, LOC104826041, LOC104810464, LOC104800086, LOC104812616, LOC104799596, LOC104803044, LOC104817982, LOC104819441, LOC104814534, LOC104804635, LOC104816626, LOC104813806, LOC104801159, LOC104813116, LOC104804821, LOC104810253, LOC104824436, LOC104799313, LOC104809669, LOC104818505, LOC104806421, LOC104812508, LOC104808828, LOC104823944,
LOC104804081, LOC104800230, LOC104813542, LOC104812260, LOC104816993, TRNAG-CCC, LOC104820811, LOC104824770, LOC104805260, LOC104814820, LOC104824537, LOC104825305, LOC104798558, LOC104802083, LOC104818643, LOC104826986, LOC104819712, LOC104809825, LOC104808204, LOC104804319, LOC104803560, LOC104804218, LOC104820145, LOC104807423, LOC104826729,
LOC104801751, LOC104827121, LOC104814390, LOC104822473, LOC104827604, LOC104799965, LOC104804689, LOC104813570, LOC104811087, LOC104808457, LOC104799224, LOC104815384, LOC104799074, LOC104799324, LOC104825579, TRNAL-UAG, LOC104804487, LOC104812740, LOC104821460, LOC104818946, LOC104819691, LOC104823404, LOC104802588, LOC104802831, LOC104814395
